Phenylalanine, tyrosine and tryptophan biosynthesis - Shinella oryzae
KEGG pathway soj00400
Organism: Shinella oryzae (Prokaryotes > Bacteria > Alphaproteobacteria > Shinella)
Genes are placed on KEGG's reference pathway by orthology. The organism may not use every step.
Only part of this genome's gene assignments is listed here.
Class: Metabolism > Amino acid metabolism

## Shikimate pathway, phosphoenolpyruvate + erythrose-4P => chorismate (module M00022, complete in this genome)
(1) Phosphoenolpyruvate + D-Erythrose 4-phosphate => 2-Dehydro-3-deoxy-D-arabino-heptonate 7-phosphate. Reaction R01826.
(2) 2-Dehydro-3-deoxy-D-arabino-heptonate 7-phosphate => 3-Dehydroquinate. 2-Dehydro-3-deoxy-D-arabino-heptonate 7-phosphate <=> 3-Dehydroquinate + Orthophosphate (R03083, EC 4.2.3.4). Catalysed by 3-dehydroquinate synthase: aroB (K6301_13195).
(3) 3-Dehydroquinate <=> 3-Dehydroshikimate. 3-Dehydroquinate <=> 3-Dehydroshikimate + H2O (R03084, EC 4.2.1.10). Catalysed by 3-dehydroquinate dehydratase II: aroQ (K6301_05755).
(4) 3-Dehydroshikimate <=> Shikimate. Reaction R02413.
(5) Shikimate => Shikimate 3-phosphate. Reaction R02412.
(6) Shikimate 3-phosphate <=> 5-O-(1-Carboxyvinyl)-3-phosphoshikimate. Phosphoenolpyruvate + Shikimate 3-phosphate <=> Orthophosphate + 5-O-(1-Carboxyvinyl)-3-phosphoshikimate (R03460, EC 2.5.1.19). Catalysed by 3-phosphoshikimate 1-carboxyvinyltransferase: aroA (K6301_01355).
(7) 5-O-(1-Carboxyvinyl)-3-phosphoshikimate => Chorismate. 5-O-(1-Carboxyvinyl)-3-phosphoshikimate <=> Chorismate + Orthophosphate (R01714, EC 4.2.3.5). Catalysed by chorismate synthase: aroC (K6301_02760).

## Tryptophan biosynthesis, chorismate => tryptophan (module M00023, complete in this genome)
(1) Chorismate => Anthranilate. Reaction R00985 or R00986.
(2) Anthranilate <=> N-(5-Phospho-D-ribosyl)anthranilate. N-(5-Phospho-D-ribosyl)anthranilate + Diphosphate <=> Anthranilate + 5-Phospho-alpha-D-ribose 1-diphosphate (R01073, EC 2.4.2.18). Catalysed by anthranilate phosphoribosyltransferase: trpD (K6301_06570).
(3) N-(5-Phospho-D-ribosyl)anthranilate <=> 1-(2-Carboxyphenylamino)-1-deoxy-D-ribulose 5-phosphate (R03509, EC 5.3.1.24). Catalysed by phosphoribosylanthranilate isomerase: K6301_15040.
(4) 1-(2-Carboxyphenylamino)-1-deoxy-D-ribulose 5-phosphate <=> Indoleglycerol phosphate. 1-(2-Carboxyphenylamino)-1-deoxy-D-ribulose 5-phosphate <=> Indoleglycerol phosphate + CO2 + H2O (R03508, EC 4.1.1.48). Catalysed by indole-3-glycerol phosphate synthase: trpC (K6301_06565).
(5) Indoleglycerol phosphate <=> L-Tryptophan. L-Serine + Indoleglycerol phosphate <=> L-Tryptophan + D-Glyceraldehyde 3-phosphate + H2O (R02722, EC 4.2.1.20). Catalysed by tryptophan synthase alpha chain: trpA (K6301_15050); tryptophan synthase beta chain: trpB (K6301_15045).

## Further reactions
Phenylpyruvate <=> L-Phenylalanine. L-Phenylalanine + 2-Oxoglutarate <=> Phenylpyruvate + L-Glutamate (R00694, EC 2.6.1.1, 2.6.1.57). Catalysed by aspartate aminotransferase: K6301_10015, K6301_14390, K6301_23795; aromatic-amino-acid transaminase: K6301_15950.
3-(4-Hydroxyphenyl)pyruvate <=> L-Tyrosine. L-Tyrosine + 2-Oxoglutarate <=> 3-(4-Hydroxyphenyl)pyruvate + L-Glutamate (R00734, EC 2.6.1.1, 2.6.1.57). Catalysed by aspartate aminotransferase: K6301_10015, K6301_14390, K6301_23795; aromatic-amino-acid transaminase: K6301_15950.
Prephenate => L-Arogenate. Oxaloacetate + L-Arogenate <=> L-Aspartate + Prephenate (R01731, EC 2.6.1.57). Catalysed by aromatic-amino-acid transaminase: K6301_15950.
Indoleglycerol phosphate <=> Indole. Indoleglycerol phosphate <=> Indole + D-Glyceraldehyde 3-phosphate (R02340, EC 4.2.1.20). Catalysed by tryptophan synthase alpha chain: trpA; tryptophan synthase beta chain: trpB.
Indole => L-Tryptophan. L-Serine + Indole <=> L-Tryptophan + H2O (R00674, EC 4.2.1.20). Catalysed by tryptophan synthase alpha chain: trpA; tryptophan synthase beta chain: trpB.

## Modules complete in this genome
Shikimate pathway, phosphoenolpyruvate + erythrose-4P => chorismate (M00022)
Tryptophan biosynthesis, chorismate => tryptophan (M00023)
Phenylalanine biosynthesis, chorismate => phenylpyruvate => phenylalanine (M00024)
